Avibacterium paragallinarum ADL-AP07
====================================

Carbohydrate-active enzymes of this genome, by CAZy family (locus or protein name [GenBank protein]).
Taxonomy ID: 728
Lineage: cellular organisms; Bacteria; Pseudomonadati; Pseudomonadota; Gammaproteobacteria; Pasteurellales; Pasteurellaceae; Avibacterium
Glycoside Hydrolases (GH) in 15 proteins; GlycosylTransferases (GT) in 33 proteins; Polysaccharide Lyases (PL) in 2 proteins; Carbohydrate Esterases (CE) in 3 proteins; Carbohydrate-Binding Modules (CBM) in 4 proteins

GH3
  HHJ58_00605 (NagZ) [QJE19918.1]
GH19
  HHJ58_01560 [QJE20081.1]
GH23
  HHJ58_09420 (MltC) [QJE21462.1]
  HHJ58_06535 (MltF) [QJE20962.1]
  HHJ58_04005 [QJE20514.1]
GH31
  HHJ58_03110 [QJE20362.1]
GH32
  HHJ58_03830 [QJE20483.1]
GH77
  HHJ58_05350 (MalQ) [QJE20754.1]
GH102
  HHJ58_03215 (MltA) [QJE21906.1]
GH103
  HHJ58_03700 [QJE20458.1]
GH105
  HHJ58_02900 [QJE20325.1]
GH154
  HHJ58_02860 [QJE21901.1]
GHnc
  HHJ58_00545 (MltG) [QJE19906.1]
GT2
  HHJ58_07875 [QJE21193.1]
  HHJ58_10245 [QJE21613.1]
  HHJ58_03695 [QJE20457.1]
  HHJ58_05405 [QJE20764.1]
  HHJ58_07890 [QJE21196.1]
  HHJ58_03690 [QJE20456.1]
GT5
  HHJ58_05370 (GlgA) [QJE20758.1]
GT9
  HHJ58_11265 (WaaF) [QJE21797.1]
  HHJ58_11010 [QJE21750.1]
  HHJ58_11270 (RfaC) [QJE21798.1]
  HHJ58_10250 [QJE21614.1]
  HHJ58_04745 [QJE20648.1]
GT10
  HHJ58_08660 (fragment) [QJE21333.1]
GT19
  HHJ58_07735 (LpxB) [QJE21961.1]
GT25
  HHJ58_04735 [QJE21925.1]
  HHJ58_04740 [QJE20647.1]
  HHJ58_03680 [QJE20454.1]
  HHJ58_00120 [QJE19837.1]
GT28
  HHJ58_02700 (MurG) [QJE20287.1]
GT30
  HHJ58_10835 [QJE21720.1]
GT32
  HHJ58_00250 [QJE19860.1]
GT35
  HHJ58_05375 [QJE20759.1]
GT45
  HHJ58_07880 [QJE21194.1]
GT51
  HHJ58_06615 [QJE20977.1]
  HHJ58_03280 (MrcB) [QJE20393.1]
  HHJ58_03995 (MtgA) [QJE20512.1]
GT80
  HHJ58_01635 [QJE20096.1]
  HHJ58_01630 [QJE20095.1]
GT107+GT107
  HHJ58_07865 [QJE21191.1]
GT119
  HHJ58_02695 (FtsW) [QJE20286.1]
  HHJ58_02525 (RodA) [QJE20257.1]
GT121
  HHJ58_08650 [QJE21332.1]
GT129
  HHJ58_03685 [QJE20455.1]
PL8
  HHJ58_11205 [QJE21998.1]
  HHJ58_02000 [QJE20164.1]
CE9
  HHJ58_02930 (NagA) [QJE20331.1]
  HHJ58_07840 (NagA) [QJE21187.1]
CE11
  HHJ58_02730 (LpxC) [QJE20293.1]
CBM48+GH13
  HHJ58_05360 (GlgX) [QJE20756.1]
  HHJ58_05355 (GlgB) [QJE20755.1]
CBM50
  HHJ58_00845 [QJE19964.1]
CBM50+CBM50
  HHJ58_03810 [QJE20479.1]